Organism: Linum usitatissimum. PlantSEED functional roles with their genes and reactions; genes were assigned by protein similarity to curated Arabidopsis enzymes.

UDP-glucose dehydrogenase (EC 1.1.1.22)
  genes: Lus10021626, Lus10034703, Lus10026656, Lus10036887, Lus10026657, Lus10037096, Lus10004656
  H2O + 2 NAD + UDP-glucose <=> 2 NADH + 3 H+ + UDPglucuronate
UDP-glucuronate decarboxylase (EC 4.1.1.35)
  genes: Lus10005370, Lus10020521, Lus10030368, Lus10007875, Lus10026557, Lus10037499, Lus10006510, Lus10001707, Lus10005900, Lus10005155, Lus10024436, Lus10025293, Lus10015038, Lus10003605, Lus10007874, Lus10001705, Lus10040847, Lus10005450
  H+ + UDPglucuronate => CO2 + UDP-xylose
UDP-sugar pyrophosphorylase (EC 2.7.7.64)
  genes: Lus10000971, Lus10028658, Lus10038366, Lus10036227
  UTP + H+ + beta-L-Arabinose 1-phosphate <=> PPi + UDP-L-ARABINOSE
  PPi + UDPgalacturonate <=> UTP + H+ + D-Galacturonate 1-phosphate
  UTP + H+ + 1-Phospho-alpha-D-glucuronate <=> PPi + UDPglucuronate
UDP-D-apiose synthase (EC 4.1.1.-)
  genes: Lus10005370, Lus10020521
  H+ + UDPglucuronate <=> CO2 + UDP-apiose
Inositol oxygenase (EC 1.13.99.1)
  genes: Lus10012923, Lus10035005, Lus10006198
  O2 + L-Inositol => H2O + H+ + beta-D-Glucuronic acid
Glucuronokinase (EC 2.7.1.43)
  genes: Lus10003665, Lus10022282
  ATP + beta-D-Glucuronic acid <=> ADP + H+ + 1-Phospho-alpha-D-glucuronate

PlantSEED subsystem: UDP-D-glucuronate, UDP-D-xylose and UDP-D-apiose biosynthesis.
Class: Carbohydrates
MetaCyc pathways covered: UDP-α-D-xylose biosynthesis; UDP-α-D-glucuronate biosynthesis (from myo-inositol); UDP-D-apiose biosynthesis (from UDP-D-glucuronate)